NAD(+) biosynthesis in Luteibacter anthropi

Class: Cofactor biosynthesis. Proteins placed by automatic annotation (unreviewed entries).

Sub-pathway: nicotinate D-ribonucleotide from nicotinate
Step 1 of 1: nicotinate phosphoribosyltransferase (EC 6.3.4.21). Genes: pncB (HBF25_13130, A0A7X5ZJ13)
  5-phospho-alpha-D-ribose 1-diphosphate + nicotinate + ATP + H2O = nicotinate beta-D-ribonucleotide + ADP + phosphate + diphosphate [RHEA:36163]

Sub-pathway: quinolinate from L-kynurenine
Step 1 of 3: kynurenine 3-monooxygenase (EC 1.14.13.9). Genes: kmo (HBF25_12990, A0A7X5UBP5)
  L-kynurenine + NADPH + O2 + H(+) = 3-hydroxy-L-kynurenine + NADP(+) + H2O [RHEA:20545]
Step 2 of 3: kynureninase (EC 3.7.1.3). Genes: kynU (HBF25_14290, A0A7X5ZJB4)
  L-kynurenine + H2O = anthranilate + L-alanine + H(+) [RHEA:16813]
  3-hydroxy-L-kynurenine + H2O = 3-hydroxyanthranilate + L-alanine + H(+) [RHEA:25143]
Step 3 of 3: 3-hydroxyanthranilate 3,4-dioxygenase (EC 1.13.11.6). Genes: nbaC (HBF25_04685, A0A7X5U895)
  3-hydroxyanthranilate + O2 = (2Z,4Z)-2-amino-3-carboxymuconate 6-semialdehyde [RHEA:17953]

Sub-pathway: nicotinate D-ribonucleotide from quinolinate
Step 1 of 1: nicotinate-nucleotide diphosphorylase (carboxylating) (EC 2.4.2.19). Genes: nadC (HBF25_21185, A0A7X5UEL7)
  nicotinate beta-D-ribonucleotide + CO2 + diphosphate = quinolinate + 5-phospho-alpha-D-ribose 1-diphosphate + 2 H(+) [RHEA:12733]

Sub-pathway: deamido-NAD(+) from nicotinate D-ribonucleotide
Step 1 of 1: nicotinate-nucleotide adenylyltransferase (EC 2.7.7.18). Genes: nadD (HBF25_09305, A0A7X5U9U9)
  nicotinate beta-D-ribonucleotide + ATP + H(+) = deamido-NAD(+) + diphosphate [RHEA:22860]

Sub-pathway: NAD(+) from deamido-NAD(+) (L-Gln route)
Step 1 of 1: NAD(+) synthase (glutamine-hydrolyzing) (EC 6.3.5.1). Genes: nadE (HBF25_08330, A0A7X5U9M3)
  deamido-NAD(+) + L-glutamine + ATP + H2O = L-glutamate + AMP + diphosphate + NAD(+) + H(+) [RHEA:24384]
